Gluconeogenesis in Ophiostoma piceae UAMH 11346

Class: Carbohydrate biosynthesis. Proteins placed by automatic annotation (unreviewed entries).

Member: triose-phosphate isomerase (EC 5.3.1.1). Genes: F503_03448 (S3C599), F503_05450 (S3DA06)
  D-glyceraldehyde 3-phosphate = dihydroxyacetone phosphate [RHEA:18585]
Member: phosphoenolpyruvate carboxykinase (ATP) (EC 4.1.1.49). Genes: F503_07876 (S3D1W1)
  oxaloacetate + ATP = phosphoenolpyruvate + ADP + CO2 [RHEA:18617]
Member: pyruvate carboxylase (EC 6.4.1.1). Genes: F503_03422 (S3D148)
  hydrogencarbonate + pyruvate + ATP = oxaloacetate + ADP + phosphate + H(+) [RHEA:20844]
